Cellulose degradation in Drechmeria coniospora

Class: Glycan metabolism. Proteins placed by automatic annotation (unreviewed entries).

Other members. Genes: DCS_04253 (A0A151GJI2)
